5-methoxycarbonylmethyl-2-thiouridine-tRNA biosynthesis in Loxia curvirostra

Class: tRNA modification. Proteins placed by automatic annotation (unreviewed entries).

Other members. Genes: Elp6 (LOXCUR_R12320, A0A7K7I609), Elp4 (LOXCUR_R07754, A0A7K7I9B9), Elp1 (LOXCUR_R04575, A0A7K7IBA5), Elp2 (LOXCUR_R05457, A0A7K7INY3), Urm1 (LOXCUR_R07938, A0A7K7IRF3)
